EMBL GEMs Corynebacterium caspium DSM 44850: Redox Metabolism
Organism: Corynebacterium caspium DSM 44850
6 reactions and 7 genes.
The model file names no subsystems; reactions are grouped by the subsystem or pathway that their identifiers have in BiGG, VMH, KEGG or MetaCyc, so a group may be only a fragment of its pathway.

reaction | equation | compartment | EC | gene rule | PMID
Aldehyde dehydrogenase  formaldehyde  NAD | Formaldehyde + H2O + Nicotinamide adenine dinucleotide → Formate + 2 H+ + Nicotinamide adenine dinucleotide - reduced | cytosol | 1.2.1.46 | WP_018340277.1 | -
BMNMSHS | Mycothiol (reduced) + Bimane → 2 H+ + Bimane conjugated mycothiol (mtb) | cytosol | - | - | -
Cys-1D-myo-inositol 2-deoxy-D-glucopyranoside synthase | ATP + L-Cysteine + 1D-myo-inositol 2-deoxy-D-glucopyranoside → AMP + 2 H+ + Diphosphate + Cys-1D-myo-inositol 2-deoxy-D-glucopyranoside | cytosol | - | WP_018339773.1 | -
CYTBD2 | 2 H+ [cytosol] + Menaquinol 8 [cytosol] + 0.5 O2 [cytosol] → H2O [cytosol] + Menaquinone 8 [cytosol] + 2 H+ [extracellular space] | several | - | WP_018341045.1 and WP_018341046.1 and WP_018341048.1 and WP_083900489.1 | -
MYCTR | Nicotinamide adenine dinucleotide phosphate + 2 Mycothiol (reduced) ⇌ H+ + Nicotinamide adenine dinucleotide phosphate - reduced + Mycothiol (oxidized - dimer) | cytosol | - | WP_018339988.1 | -
MYCTR2 | Oxidized glutathione + 2 Mycothiol (reduced) ⇌ 2 Reduced glutathione + Mycothiol (oxidized - dimer) | cytosol | - | WP_018339988.1 | -